CDP-diacylglycerol biosynthesis in Dorcoceras hygrometricum

Class: Phospholipid metabolism. Proteins placed by automatic annotation (unreviewed entries).

Sub-pathway: CDP-diacylglycerol from sn-glycerol 3-phosphate
Step 1 of 3: glycerol-3-phosphate 1-O-acyltransferase (EC 2.3.1.15). Genes: F511_12601 (A0A2Z7C3T5)
  sn-glycerol 3-phosphate + an acyl-CoA = a 1-acyl-sn-glycero-3-phosphate + CoA [RHEA:15325]
Step 2 of 3: 1-acylglycerol-3-phosphate O-acyltransferase (EC 2.3.1.51). Genes: F511_12623 (A0A2Z7CMT5), F511_07050 (A0A2Z7D1U0), F511_08352 (A0A2Z7DB17)
  a 1-acyl-sn-glycero-3-phosphate + an acyl-CoA = a 1,2-diacyl-sn-glycero-3-phosphate + CoA [RHEA:19709]
Step 3 of 3: phosphatidate cytidylyltransferase (EC 2.7.7.41). Genes: F511_18740 (A0A2Z7BLM1), F511_17178 (A0A2Z7CU45)
  a 1,2-diacyl-sn-glycero-3-phosphate + CTP + H(+) = a CDP-1,2-diacyl-sn-glycerol + diphosphate [RHEA:16229]

Not placed at a step:
Other members. Genes: F511_21358 (A0A2Z7BLL2), F511_23254 (A0A2Z7CU59)
